# Teichoic acid biosynthesis - Pseudomonas shahriarae
KEGG pathway pshh00552
Organism: Pseudomonas shahriarae (Prokaryotes > Bacteria > other Gammaproteobacteria > Pseudomonas)
The steps and any description are KEGG's general ones. This genome's genes are matched to them by orthology.
Class: Metabolism > Glycan biosynthesis and metabolism

[Reactions]
  di-trans,poly-cis-Undecaprenyl diphosphate => di-trans,poly-cis-Undecaprenyl phosphate. di-trans,poly-cis-Undecaprenyl diphosphate + H2O <=> di-trans,poly-cis-Undecaprenyl phosphate + Orthophosphate (R05627, EC 3.6.1.27). Catalysed by undecaprenyl-diphosphatase: HU773_013170.
  UDP-N-acetyl-alpha-D-glucosamine => UDP-2-acetamido-4-dehydro-2,6-dideoxyglucose. UDP-N-acetyl-alpha-D-glucosamine <=> UDP-2-acetamido-4-dehydro-2,6-dideoxyglucose + H2O (R10266, EC 4.2.1.135). Catalysed by UDP-N-acetylglucosamine 4,6-dehydratase: HU773_009985.
